Chorismate Biosynthesis (SMP0644605)

Organism: Methyloversatilis universalis FAM5
Category: Metabolite Pathway / Metabolic
Propagated by homology from SMP0000836

Description:
Chorismate is an intermediate in tyrosine, phenylalanine and tryptophan synthesis and a precursor for folic acid, ubiquinone, enterochelin and menaquinone. Three enzymes catalyze the first step in chorismate biosynthesis. Synthesis may be reduced by feedback inhibition of tyrosine, phenylalanine and tryptophan to the enzymes. The biosynthesis of chorismate starts with D-Erythrose-4-phosphate getting transformed into 3-deoxy-D-arabino-heptulosonate-7-phosphate through a phospho-2-dehydro-3-deoxyheptonate aldolase. This is followed by a 3-dehydroquinate synthase converting the 3-deoxy-D-arabino-heptulosonate-7-phosphate into a 3-dehydroquinate which in turn is conveted to 3-dehydroshikimate through a 3-dehydroquinate dehydratase. At this point 3-dehydroshikimate can be turned into Shikimic acid through 2 different reactions involving Quinate/shikimate dehydrogenase and shikimate dehydrogenase 2. Shikimic acid is phosphorylated by Shikimate kinase 2 into shikimate 3-phosphate. Shikimate 3- phophate and a phosphoenolpyruvic acid are then joined through a 3-phosphoshikimate 1-carboxyvinyltransferase to produce a 5-enoylpyruvyl-shikimate 3-phosphate while releasing a phosphate. This in turn produces our final product Chorismate through a chorismate synthase.

Compounds and other labels in the diagram:
3-Dehydroquinate; 3-dehydroshikimate; 3-deoxy-D-arabino-heptulosonate-7-phosphate; 5-enolpyruvyl-shikimate 3-phosphate; Chorismate; D-Erythrose 4-phosphate; NADP; NADPH; Phosphate; Phosphoenolpyruvic acid; Quinate; shikimate 3-phosphate; Shikimic acid